Lysine biosynthesis in Leishmania mexicana (strain MHOM/GT/2001/U1103)
Subsystem of Path2Models BMID000000142784, a genome-scale metabolic model of Leishmania mexicana (strain MHOM/GT/2001/U1103). It holds 3 reactions and 2 genes.
The model assigns no subsystems; reactions are grouped by the KEGG pathway of their KEGG reaction, so a group may be only a fragment of its pathway. Arrows are two-way because the pipeline did not curate directions.

- H(+) + NADH(2-) + L-aspartate 4-semialdehyde <=> L-homoserine zwitterion + NAD(+) in the intracellular. L-Homoserine:NAD+ oxidoreductase (EC 1.1.1.3), encoded by LMXM_07_0260.
- H(+) + L-aspartate 4-semialdehyde + NADPH <=> L-homoserine zwitterion + NADP(+) in the intracellular. L-homoserine:NADP+ oxidoreductase (EC 1.1.1.3), encoded by LMXM_07_0260.
- H2O + but-1-ene-1,2,4-tricarboxylate <=> (2R)-homocitrate in the intracellular. 2-Hydroxybutane-1,2,4-tricarboxylate hydro-lyase (EC 4.2.1.114, 4.2.1.36, 4.2.1.79), encoded by LMXM_18_0510.